Pentose and glucuronate interconversions in Flavonifractor plautii ERR1022420
Subsystem of AGORA2 Flavonifractor plautii ERR1022420, a genome-scale metabolic model of Flavonifractor plautii ERR1022420, version 2.01. It holds 7 reactions and 14 genes.

1. glucuronate isomerase (D-glucuronate), EC 5.3.1.12
   D-glucuronate ⇌ D-Fructuronate  (cytosol)
   Genes: ERR1022420.contigs.RAST.CDS.1645 or ERR1022420.contigs.RAST.CDS.5802

2. Mannonate oxidoreductase, EC 1.1.1.57
   D-Mannonate + NAD+ ⇌ D-Fructuronate + H+ + NADH  (cytosol)
   Genes: ERR1022420.contigs.RAST.CDS.5288 or ERR1022420.contigs.RAST.CDS.5794

3. glucuronate isomerase (D-galacturonate), EC 5.3.1.12
   D-Galacturonate ⇌ D-Tagaturonate  (cytosol)
   Genes: ERR1022420.contigs.RAST.CDS.1645 or ERR1022420.contigs.RAST.CDS.5802

4. tagaturonate reductase, EC 1.1.1.58
   D-Altronate + NAD+ ⇌ H+ + NADH + D-Tagaturonate  (cytosol)
   Genes: ERR1022420.contigs.RAST.CDS.1647 or ERR1022420.contigs.RAST.CDS.5805

5. Lacaldehyde reductase (R-propane-1,2-diol forming), NADPH, EC 1.1.1.21
   H+ + (R)-lactaldehyde + NADPH ⇌ (R)-propane-1,2-diol + NADP+  (cytosol)
   Genes: ERR1022420.contigs.RAST.CDS.741

6. D-mannonate hydrolyase, EC 4.2.1.8
   D-Mannonate → 2-Dehydro-3-deoxy-D-gluconate + H2O  (cytosol)
   Genes: ERR1022420.contigs.RAST.CDS.814 or ERR1022420.contigs.RAST.CDS.5776 or ERR1022420.contigs.RAST.CDS.5793 or ERR1022420.contigs.RAST.CDS.5287

7. 2-dehydro-3-deoxygluconokinase, EC 2.7.1.178, 2.7.1.45
   2-Dehydro-3-deoxy-D-gluconate + ATP → 2-Dehydro-3-deoxy-D-gluconate 6-phosphate + ADP + H+  (cytosol)
   Genes: ERR1022420.contigs.RAST.CDS.1643 or ERR1022420.contigs.RAST.CDS.1644 or ERR1022420.contigs.RAST.CDS.5791